Pyruvate fermentation to lactate in Pan troglodytes

Class: Fermentation. Proteins placed by automatic annotation (unreviewed entries).

Sub-pathway: (S)-lactate from pyruvate
Step 1 of 1: L-lactate dehydrogenase (EC 1.1.1.27). Genes: G2HDZ4, G2HHH6, LDHC (H2Q395), LDHB (H2Q5L1), LDHAL6B (H2Q9I9), Q6J9I9, ENSPTRG00000047792.1 (A0A2I3RJT2), ENSPTRG00000049319.1 (A0A2I3SBG0), LDHA (A0A2I3STT4), LDHAL6A (A0A2J8P4T2)
  (S)-lactate + NAD(+) = pyruvate + NADH + H(+) [RHEA:23444]

Not placed at a step:
Other members. Genes: LDHB (K7DRJ2), LOC464999 (A0A2I3RVL6)
